Tricarboxylic acid cycle in Salix brachista

Class: Carbohydrate metabolism. Proteins placed by automatic annotation (unreviewed entries).

Sub-pathway: succinate from succinyl-CoA (ligase route)
Step 1 of 1: succinate--CoA ligase (ADP-forming) (EC 6.2.1.5). Genes: DKX38_021756 (A0A5N5K8C5), DKX38_018369 (A0A5N5KMU4), DKX38_007536 (A0A5N5MNR1), DKX38_003663 (A0A5N5NQG7)
  succinate + ATP + CoA = succinyl-CoA + ADP + phosphate [RHEA:17661]

Sub-pathway: fumarate from succinate (eukaryal route)
Step 1 of 1: succinate dehydrogenase (EC 1.3.5.1). Genes: DKX38_025330 (A0A5N5JNN4), DKX38_011061 (A0A5N5LXS2)
  a quinone + succinate = fumarate + a quinol [RHEA:40523]
